Organism: Stachybotrys elegans. Proteins placed by automatic annotation (unreviewed entries).

Other members. Genes: B0I35DRAFT_443119 (A0A8K0SHG0), B0I35DRAFT_413411 (A0A8K0SKG0), B0I35DRAFT_271625 (A0A8K0SND7), B0I35DRAFT_479405 (A0A8K0SPS3), B0I35DRAFT_428332 (A0A8K0SUK5), B0I35DRAFT_478301 (A0A8K0SWU6), B0I35DRAFT_408749 (A0A8K0SWV6), B0I35DRAFT_159310 (A0A8K0SYL4), B0I35DRAFT_134112 (A0A8K0SYM4), B0I35DRAFT_449055 (A0A8K0SZ26), B0I35DRAFT_485940 (A0A8K0T0N0), B0I35DRAFT_120805 (A0A8K0T0V7), B0I35DRAFT_416473 (A0A8K0T3A6), B0I35DRAFT_412099 (A0A8K0WN10), B0I35DRAFT_436352 (A0A8K0WNW4), B0I35DRAFT_355769 (A0A8K0WNZ1), B0I35DRAFT_231549 (A0A8K0WTD7)

Pathway: glycosylphosphatidylinositol-anchor biosynthesis (glycolipid biosynthesis) in Stachybotrys elegans.
